Sec pathway in Paenarthrobacter aurescens TC1 ATCC BAA-1386

Genome GCF_000014925.1 (Actinomycetota); 6 of 9 orthologous groups present.

- SecA, Preprotein translocase subunit SecA (COG0653): AAUR_RS13425 (WP_011775347.1, 913 aa)
- SecE, Preprotein translocase subunit SecE (COG0690): AAUR_RS14795 (WP_011775611.1, 93 aa)
- SecY, Preprotein translocase subunit SecY (COG0201): AAUR_RS14605 (WP_011775578.1, 436 aa)
- Srp, Signal recognition particle GTPase Srp/Ffh (COG0541): AAUR_RS12260 (WP_011775126.1, 526 aa)
- FtsY, Signal recognition particle GTPase FtsY (COG0552): AAUR_RS12285 (WP_011775131.1, 401 aa)
- YidC, Membrane protein insertase Oxa1/YidC/SpoIIIJ (COG0706): AAUR_RS20965 (WP_011776795.1, 329 aa)
Not found in this genome: SecB (COG1952), SecG (COG1314), Oxa1 (COG1422)
